L-lysine biosynthesis via AAA pathway in Thermothielavioides terrestris NRRL 8126

Class: Amino-acid biosynthesis. Proteins placed by automatic annotation (unreviewed entries).

Sub-pathway: L-alpha-aminoadipate from 2-oxoglutarate
Step 1 of 5: homocitrate synthase (EC 2.3.3.14). Genes: THITE_2110530 (G2QT76)
  acetyl-CoA + 2-oxoglutarate + H2O = (2R)-homocitrate + CoA + H(+) [RHEA:12929]
Step 3 of 5: homoaconitate hydratase (EC 4.2.1.36). Genes: THITE_2124288 (G2RIH1)
  (2R,3S)-homoisocitrate = cis-homoaconitate + H2O [RHEA:15485]

Sub-pathway: L-lysine from L-alpha-aminoadipate (fungal route)
Step 1 of 3: L-2-aminoadipate reductase (EC 1.2.1.95); L-aminoadipate-semialdehyde dehydrogenase (EC 1.2.1.31). Genes: THITE_2122221 (G2RCF1)
  (S)-2-amino-6-oxohexanoate + AMP + diphosphate + NADP(+) = L-2-aminoadipate + NADPH + ATP + H(+) [RHEA:46936]
  (S)-2-amino-6-oxohexanoate + NADP(+) + H2O = L-2-aminoadipate + NADPH + 2 H(+) [RHEA:12304]
  (S)-2-amino-6-oxohexanoate + NAD(+) + H2O = L-2-aminoadipate + NADH + 2 H(+) [RHEA:12308]
Step 3 of 3: saccharopine dehydrogenase (NAD(+), L-lysine-forming) (EC 1.5.1.7). Genes: THITE_2113543 (G2R3B2)
  L-saccharopine + NAD(+) + H2O = L-lysine + 2-oxoglutarate + NADH + H(+) [RHEA:12440]
